# Exopolysaccharide biosynthesis - Sphingomonas morindae
KEGG pathway smor00543
Organism: Sphingomonas morindae (Prokaryotes > Bacteria > Alphaproteobacteria > Sphingomonas)
The steps and any description are KEGG's general ones. This genome's genes are matched to them by orthology.
Only part of this genome's gene assignments is listed here.
Class: Metabolism > Glycan biosynthesis and metabolism

Genes:
* LHA26_08510: serine acetyltransferase [K00640; EC 2.3.1.30]
* LHA26_13740: serine acetyltransferase [K00640; EC 2.3.1.30]
